A KEGG organism pathway
Organism: Muriicola soli (Prokaryotes > Bacteria > Bacteroidota > Muriicola)
Projected from a reference pathway through KEGG orthologs, so not all of it need apply to this organism.

## Reactions
* Ammonia => L-Glutamine. ATP + L-Glutamate + Ammonia <=> ADP + Orthophosphate + L-Glutamine (R00253, EC 6.3.1.2). Catalysed by glutamine synthetase: EQY75_09340, EQY75_09345.
* L-Glutamate <=> Ammonia. L-Glutamate + NADP+ + H2O <=> 2-Oxoglutarate + Ammonia + NADPH + H+ (R00248, EC 1.4.1.13, 1.4.1.4). Catalysed by glutamate dehydrogenase (NADP+): EQY75_12100; glutamate synthase (NADPH) large chain: gltB (EQY75_10480); glutamate synthase (NADPH) small chain: EQY75_10485.
* L-Glutamine => L-Glutamate. 2 L-Glutamate + NADP+ <=> L-Glutamine + 2-Oxoglutarate + NADPH + H+ (R00114, EC 1.4.1.13). Catalysed by glutamate synthase (NADPH) large chain: gltB; glutamate synthase (NADPH) small chain: EQY75_10485.
* CO2 => HCO3-. HCO3- + H+ <=> CO2 + H2O (R10092, EC 4.2.1.1). Catalysed by carbonic anhydrase: EQY75_12355.
* 2-Nitropropane => Nitrite. Ethylnitronate + Oxygen + Reduced FMN <=> Acetaldehyde + Nitrite + FMN + H2O (R00025, EC 1.13.12.16). Catalysed by nitronate monooxygenase: EQY75_12135.
* Nitrile => Ammonia. Nitrile + 2 H2O <=> Carboxylate + Ammonia (R00540, EC 3.5.5.1). Catalysed by nitrilase: EQY75_00570.

The pathway described above: Nitrogen metabolism - Muriicola soli
KEGG pathway mur00910
Class: Metabolism > Energy metabolism
